Organism: Epilithonimonas zeae. Proteins placed by automatic annotation (unreviewed entries).

Sub-pathway: AMP from ADP
Step 1 of 1: adenylate kinase (EC 2.7.4.3). Genes: adk (SAMN05444409_0323, A0A1N6E658)
  AMP + ATP = 2 ADP [RHEA:12973]

Sub-pathway: AMP from adenine
Step 1 of 1: adenine phosphoribosyltransferase (EC 2.4.2.7). Genes: apt (SAMN05444409_3184, A0A1N6J0K7)
  AMP + diphosphate = 5-phospho-alpha-D-ribose 1-diphosphate + adenine [RHEA:16609]

Pathway: AMP biosynthesis via salvage pathway (purine metabolism) in Epilithonimonas zeae.
